Pentose and glucuronate interconversions in Oceanobacillus sp. 143
Subsystem of Oceanobacillus_SEED_model (itsamit/GCM), a genome-scale metabolic model of Oceanobacillus sp. 143. It holds 14 reactions and 26 genes.
The model file names no subsystems; reactions are grouped by the subsystem or pathway that their identifiers have in BiGG, VMH, KEGG or MetaCyc, so a group may be only a fragment of its pathway.

1. ATP:D-ribulose 5-phosphotransferase, EC 2.7.1.16, 2.7.1.47
   ATP + D-Ribulose ⇌ ADP + H+ + D-Ribulose5-phosphate  (cytosol_0)
   Genes: fig|6666666.1000604.peg.5397 or fig|6666666.1000604.peg.5396 or fig|6666666.1000604.peg.5395 or fig|6666666.1000604.peg.700

2. D xylose aldose ketose isomerase, EC 5.3.1.5
   Xylose ⇌ D-Lyxulose  (cytosol_0)
   Genes: fig|6666666.1000604.peg.4317 or fig|6666666.1000604.peg.411 or fig|6666666.1000604.peg.4316 or fig|6666666.1000604.peg.4318

3. UTP:alpha-D-glucose-1-phosphate uridylyltransferase, EC 2.7.7.9
   UTP + Glucose-1-phosphate ⇌ PPi + UDP-glucose  (cytosol_0)
   Genes: fig|6666666.1000604.peg.6066 or fig|6666666.1000604.peg.4799 or fig|6666666.1000604.peg.5028 or fig|6666666.1000604.peg.4800 or fig|6666666.1000604.peg.6065

4. UDP glucose NAD plus 6 oxidoreductase, EC 1.1.1.22
   H2O + 2 NAD + UDP-glucose ⇌ 2 NADH + 3 H+ + UDPglucuronate  (cytosol_0)
   Genes: fig|6666666.1000604.peg.5027

5. 3-Dehydro-L-gulonate:NADP+ 2-oxidoreductase, EC 1.1.1.130
   NADP + 3-Dehydro-L-gulonate ⇌ NADPH + H+ + 2,3-Dioxo-L-gulonate  (cytosol_0)
   Genes: fig|6666666.1000604.peg.5375 or fig|6666666.1000604.peg.5376 or fig|6666666.1000604.peg.5375 or fig|6666666.1000604.peg.5376

6. 3-Dehydro-L-gulonate:NAD+ 2-oxidoreductase, EC 1.1.1.130
   NAD + 3-Dehydro-L-gulonate ⇌ NADH + H+ + 2,3-Dioxo-L-gulonate  (cytosol_0)
   Genes: fig|6666666.1000604.peg.5376 or fig|6666666.1000604.peg.5375 or fig|6666666.1000604.peg.5375 or fig|6666666.1000604.peg.5376

7. D Galacturonate aldose ketose isomerase, EC 5.3.1.12
   D-Galacturonate ⇌ D-Tagaturonate  (cytosol_0)
   Genes: fig|6666666.1000604.peg.219

8. D-Mannonate:NAD+ 5-oxidoreductase, EC 1.1.1.57
   NAD + D-Mannonate ⇌ NADH + H+ + D-Fructuronate  (cytosol_0)
   Genes: fig|6666666.1000604.peg.231

9. D glucuronate aldose ketose isomerase, EC 5.3.1.12
   Glucuronate ⇌ D-Fructuronate  (cytosol_0)
   Genes: fig|6666666.1000604.peg.219

10. L-Arabitol:NADP+ 1-oxidoreductase, EC 1.1.1.21
   NADP + L-Lyxitol ⇌ NADPH + H+ + L-Arabinose  (cytosol_0)
   Genes: fig|6666666.1000604.peg.780 or fig|6666666.1000604.peg.781

11. L Arabinose aldose ketose isomerase, EC 5.3.1.4
   L-Arabinose ⇌ L-Ribulose  (cytosol_0)
   Genes: fig|6666666.1000604.peg.5393 or fig|6666666.1000604.peg.6279 or fig|6666666.1000604.peg.6280 or fig|6666666.1000604.peg.5542

12. ATP:L-ribulose 5-phosphotransferase, EC 2.7.1.16
   ATP + L-Ribulose ⇌ ADP + H+ + L-ribulose-5-phosphate  (cytosol_0)
   Genes: fig|6666666.1000604.peg.5397 or fig|6666666.1000604.peg.5395 or fig|6666666.1000604.peg.5396

13. L-ribulose-5-phosphate 4-epimerase, EC 5.1.3.4
   L-ribulose-5-phosphate ⇌ D-Xylulose5-phosphate  (cytosol_0)
   Genes: fig|6666666.1000604.peg.5394

14. L-ribulose-5-phosphate 3-epimerase, EC 5.-.-.-, 5.1.3.1, 5.1.3.22
   L-ribulose-5-phosphate ⇌ L-Xylulose  (cytosol_0)
   Genes: fig|6666666.1000604.peg.5572

Genes: fig|6666666.1000604.peg.5027, fig|6666666.1000604.peg.5394, fig|6666666.1000604.peg.5397, fig|6666666.1000604.peg.5396, fig|6666666.1000604.peg.5395, fig|6666666.1000604.peg.700, fig|6666666.1000604.peg.5393, fig|6666666.1000604.peg.6279, fig|6666666.1000604.peg.6280, fig|6666666.1000604.peg.5542, fig|6666666.1000604.peg.4317, fig|6666666.1000604.peg.411, fig|6666666.1000604.peg.4316, fig|6666666.1000604.peg.4318, fig|6666666.1000604.peg.6066, fig|6666666.1000604.peg.4799, fig|6666666.1000604.peg.5028, fig|6666666.1000604.peg.4800, fig|6666666.1000604.peg.6065, fig|6666666.1000604.peg.5375, fig|6666666.1000604.peg.5376, fig|6666666.1000604.peg.219, fig|6666666.1000604.peg.5572, fig|6666666.1000604.peg.231, fig|6666666.1000604.peg.780, fig|6666666.1000604.peg.781